Organism: Saccharomyces cerevisiae S288C
Source: YeastCyc 27.5
This pathway was predicted computationally in this organism.

Reaction steps:
1. ATP + 5-phospho-α-D-ribose 1-diphosphate <=> 1-(5-phospho-β-D-ribosyl)-ATP + diphosphate (EC 2.4.2.17)
   enzyme: ATP phosphoribosyltransferase, encoded by HIS1 (YER055C)
2. 1-(5-phospho-β-D-ribosyl)-ATP + H2O => 1-(5-phospho-β-D-ribosyl)-AMP + diphosphate + H+ (EC 3.6.1.31)
   enzyme: phosphoribosyl-ATP pyrophosphatase, encoded by HIS4 (YCL030C)
3. 1-(5-phospho-β-D-ribosyl)-AMP + H2O => 1-(5-phospho-β-D-ribosyl)-5-[(5-phosphoribosylamino)methylideneamino]imidazole-4-carboxamide (EC 3.5.4.19)
   enzyme: phosphoribosyl-AMP cyclohydrolase, encoded by HIS4 (YCL030C)
4. 1-(5-phospho-β-D-ribosyl)-5-[(5-phosphoribosylamino)methylideneamino]imidazole-4-carboxamide => phosphoribulosylformimino-AICAR-phosphate (EC 5.3.1.16)
   enzyme: phosphoribosyl-5-amino-1-phosphoribosyl-4-imidazolecarboxiamide, encoded by HIS6 (YIL020C)
5. phosphoribulosylformimino-AICAR-phosphate + L-glutamine => H+ + L-glutamate + D-erythro-imidazole-glycerol-phosphate + 5-amino-1-(5-phospho-D-ribosyl)imidazole-4-carboxamide (EC 4.3.2.10)
   enzyme: imidazoleglycerol-phosphate synthase, encoded by HIS7 (YBR248C)
6. D-erythro-imidazole-glycerol-phosphate => imidazole acetol-phosphate + H2O (EC 4.2.1.19)
   enzyme: imidazole glycerol-phosphate dehydratase, encoded by HIS3 (YOR202W)
7. imidazole acetol-phosphate + L-glutamate <=> L-histidinol phosphate + 2-oxoglutarate (EC 2.6.1.9)
   enzyme: histidinol-phosphate aminotransferase, encoded by HIS5 (YIL116W)
8. L-histidinol phosphate + H2O => histidinol + phosphate (EC 3.1.3.15)
   enzyme: histidinolphosphatase, encoded by HIS2 (YFR025C)
9. histidinol + NAD+ <=> histidinal + NADH + H+ (EC 1.1.1.23)
   enzyme: histidinol dehydrogenase, encoded by HIS4 (YCL030C)
10. histidinal + NAD+ + H2O => 2 H+ + L-histidine + NADH (EC 1.1.1.23)
   enzyme: histidinol dehydrogenase, encoded by HIS4 (YCL030C)

Genes (7): HIS1, HIS4, HIS6, HIS7, HIS3, HIS5, HIS2

This is the pathway L-histidine biosynthesis

Identifier: HISTSYN-PWY
Pathway class: L-histidine Biosynthesis
Linked pathways: 5-amino-1-(5-phospho-D-ribosyl)imidazole-4-carboxamide -> Inosine-5'-phosphate Biosynthesis
Evidence: computational
